# Amino acid metabolism > biosynthesis > serine family > non-photorespiratory serine

Organism: Cardamine hirsuta
Source: MapMan bin assignment (PLAZA 5.0)

Amino acid metabolism > biosynthesis > serine family > non-photorespiratory serine > phosphoglycerate dehydrogenase (4):
CARHR105680, CARHR242600, CARHR094900, CARHR018350

Amino acid metabolism > biosynthesis > serine family > non-photorespiratory serine > phosphoserine aminotransferase (1):
CARHR243980

Amino acid metabolism > biosynthesis > serine family > non-photorespiratory serine > phosphoserine phosphatase (1):
- CARHR019270

Identifier: 4.1.4.1
Parent bin: Amino acid metabolism > biosynthesis > serine family
Child terms with annotated genes: Amino acid metabolism > biosynthesis > serine family > non-photorespiratory serine > phosphoglycerate dehydrogenase (4); Amino acid metabolism > biosynthesis > serine family > non-photorespiratory serine > phosphoserine aminotransferase (1); Amino acid metabolism > biosynthesis > serine family > non-photorespiratory serine > phosphoserine phosphatase (1)
